A KEGG organism pathway
Organism: Drosophila sechellia (Eukaryotes > Animals > Insects > Diptera)
Projected from a reference pathway through KEGG orthologs, so not all of it need apply to this organism.

[Reactions]
Phenylpyruvate <=> L-Phenylalanine. L-Phenylalanine + 2-Oxoglutarate <=> Phenylpyruvate + L-Glutamate (R00694, EC 2.6.1.1, 2.6.1.5). Catalysed by tyrosine aminotransferase: Tat (6618523); aspartate aminotransferase, cytoplasmic: Got1 (6609379); aspartate aminotransferase, mitochondrial: Got2 (6617429).
3-(4-Hydroxyphenyl)pyruvate <=> L-Tyrosine. L-Tyrosine + 2-Oxoglutarate <=> 3-(4-Hydroxyphenyl)pyruvate + L-Glutamate (R00734, EC 2.6.1.1, 2.6.1.5). Catalysed by tyrosine aminotransferase: Tat; aspartate aminotransferase, cytoplasmic: Got1; aspartate aminotransferase, mitochondrial: Got2.
L-Phenylalanine => L-Tyrosine. Tetrahydrobiopterin + L-Phenylalanine + Oxygen <=> Dihydrobiopterin + L-Tyrosine + H2O (R01795, EC 1.14.16.1). Catalysed by phenylalanine-4-hydroxylase: Hn (6604776).

The pathway described above: Phenylalanine, tyrosine and tryptophan biosynthesis - Drosophila sechellia
KEGG pathway dse00400
Class: Metabolism > Amino acid metabolism
